Organism: Acer truncatum
Source: MapMan bin assignment (PLAZA 5.0)

Genes assigned to this bin (1):
- Atru.chr10.1894

MapMan bin: Cell cycle organisation > mitosis and meiosis > meiotic recombination > meiotic initiation > chromosome axis protein (ASY4)
Identifier: 13.3.5.1.6
Parent bin: Cell cycle organisation > mitosis and meiosis > meiotic recombination > meiotic initiation
